One subsystem of AGORA2 Gracilibacillus timonensis CSUR P2481, a genome-scale metabolic model of Gracilibacillus timonensis CSUR P2481, version 2.01: 3 reactions and 9 genes.
Reactions are grouped by the subsystem they have in other AGORA2 strains.

1. Superoxide Dismutase, EC 1.15.1.1
   2 H+ + 2 superoxide → Hydrogen peroxide + O2  (cytoplasm)
   Genes: BN6556_RS01640 or BN6556_RS14020 or BN6556_RS15030 or BN6556_RS04555

2. hydrogen peroxide reductase (thioredoxin), EC 1.11.1.7
   Hydrogen peroxide + Reduced thioredoxin → 2 H2O + Oxidized thioredoxin  (cytoplasm)
   Genes: BN6556_RS00585

3. Hydrogen-Peroxide:Hydrogen-Peroxide Oxidoreductase Ec:1.11.1.6
   2 Hydrogen peroxide → 2 H2O + O2  (cytoplasm)
   Genes: BN6556_RS15660 or BN6556_RS16230 or BN6556_RS02005 or BN6556_RS04330

Subsystem: ROS detoxification